MapMan bin: External stimuli response > salinity > gibberellin-abscisic acid signalling pathways crosstalk > transcription factor (DELLA)
Species: Capsicum annuum
Database: MapMan bin assignment (PLAZA 5.0)
Identifier: 26.6.2.1
Parent bin: External stimuli response > salinity > gibberellin-abscisic acid signalling pathways crosstalk

Genes assigned to this bin (2):
- CAN.G790.73
- CAN.G222.4
